Organism: Spirodela polyrhiza
Source: MapMan bin assignment (PLAZA 5.0)

HD1 deacetylase family (22):
Spipo23G0034500, Spipo19G0020100, Spipo6G0066300, Spipo3G0103800, Spipo17G0019900, Spipo2G0059200, Spipo19G0010700, Spipo4G0108200, Spipo17G0007100, Spipo24G0005100, Spipo24G0007800, Spipo24G0005000, Spipo4G0096200, Spipo8G0058400, Spipo11G0021500, Spipo14G0011100, Spipo3G0103700, Spipo0G0007800, Spipo9G0019100, Spipo16G0005100, Spipo19G0038700, Spipo9G0021200

HD2 deacetylase (2):
Spipo9G0033100, Spipo7G0033100

SIRTUIN deacetylase (2):
Spipo10G0036700, Spipo4G0098800

MapMan bin: Chromatin organisation > post-translational histone modification > histone deacetylation
Identifier: 12.3.2
Parent bin: Chromatin organisation > post-translational histone modification
Child terms with annotated genes: Chromatin organisation > post-translational histone modification > histone deacetylation > HD1 histone deacetylase family (22); Chromatin organisation > post-translational histone modification > histone deacetylation > HD2 histone deacetylase (2); Chromatin organisation > post-translational histone modification > histone deacetylation > SIRTUIN histone deacetylase (2)
